Oxidative phosphorylation in Aurantiacibacter arachoides

Class: Energy metabolism. Proteins placed by automatic annotation (unreviewed entries).

Member: cytochrome-c oxidase (EC 7.1.1.9). Genes: ctaD (GRI62_09105, A0A845A246), ccoN (GRI62_12445, A0A845A5H3)
  4 Fe(II)-[cytochrome c] + O2 + 8 H(+)(in) = 4 Fe(III)-[cytochrome c] + 2 H2O + 4 H(+)(out) [RHEA:11436]
Other members. Genes: ccoP (GRI62_12460, A0A845AA21)
